A KEGG organism pathway
Organism: Drosophila hydei (Eukaryotes > Animals > Insects > Diptera)
Derived from the reference map by orthology, which does not show that the pathway is active here.

## Reaction sequence 1
(1) Pantothenate => D-4'-Phosphopantothenate. ATP + Pantothenate <=> ADP + D-4'-Phosphopantothenate (R03018, EC 2.7.1.33). Catalysed by type II pantothenate kinase: fbl (111592257), 111599302.
(2) D-4'-Phosphopantothenate => (R)-4'-Phosphopantothenoyl-L-cysteine. ATP + D-4'-Phosphopantothenate + L-Cysteine <=> AMP + Diphosphate + (R)-4'-Phosphopantothenoyl-L-cysteine (R04230, EC 6.3.2.51). Catalysed by phosphopantothenate---cysteine ligase (ATP): Ppcs (111601755).
(3) (R)-4'-Phosphopantothenoyl-L-cysteine => Pantetheine 4'-phosphate. (R)-4'-Phosphopantothenoyl-L-cysteine <=> Pantetheine 4'-phosphate + CO2 (R03269, EC 4.1.1.36). Catalysed by phosphopantothenoylcysteine decarboxylase: Ppcdc (111597993).
(4) Pantetheine 4'-phosphate <=> Dephospho-CoA. ATP + Pantetheine 4'-phosphate <=> Diphosphate + Dephospho-CoA (R03035, EC 2.7.7.3). Catalysed by phosphopantetheine adenylyltransferase / dephospho-CoA kinase: Ppat-Dpck (111595307).
(5) Dephospho-CoA => CoA. ATP + Dephospho-CoA <=> ADP + CoA (R00130, EC 2.7.1.24). Catalysed by dephospho-CoA kinase: Dpck (111603567); phosphopantetheine adenylyltransferase / dephospho-CoA kinase: Ppat-Dpck.

## Reaction sequence 2
(1) Uracil <=> 5,6-Dihydrouracil. 5,6-Dihydrouracil + NADP+ <=> Uracil + NADPH + H+ (R00978, EC 1.3.1.2). Catalysed by dihydropyrimidine dehydrogenase (NADP+): su(r) (111603165).
(2) 5,6-Dihydrouracil => 3-Ureidopropionate. 5,6-Dihydrouracil + H2O <=> 3-Ureidopropionate (R02269, EC 3.5.2.2). Catalysed by dihydropyrimidinase: 111594314, 111598519.
(3) 3-Ureidopropionate => beta-Alanine. 3-Ureidopropionate + H2O <=> beta-Alanine + CO2 + Ammonia (R00905, EC 3.5.1.6). Catalysed by beta-ureidopropionase: 111605235.
(4) New starting compound: Thymine => (R)-5,6-Dihydrothymine. (R)-5,6-Dihydrothymine + NADP+ <=> Thymine + NADPH + H+ (R01415, EC 1.3.1.2). Catalysed by dihydropyrimidine dehydrogenase (NADP+): su(r).
(5) (R)-5,6-Dihydrothymine => (R)-3-Ureidoisobutyrate. (R)-5,6-Dihydrothymine + H2O <=> (R)-3-Ureidoisobutyrate (R03055, EC 3.5.2.2). Catalysed by dihydropyrimidinase: 111594314, 111598519.
(6) (R)-3-Ureidoisobutyrate => (R)-3-Amino-2-methylpropanoate. (R)-3-Ureidoisobutyrate + H2O <=> (R)-3-Amino-2-methylpropanoate + CO2 + Ammonia (R04666, EC 3.5.1.6). Catalysed by beta-ureidopropionase: 111605235.

## Further reactions
- L-Valine <=> 3-Methyl-2-oxobutanoic acid. L-Valine + 2-Oxoglutarate <=> 3-Methyl-2-oxobutanoic acid + L-Glutamate (R01214, EC 2.6.1.42). Catalysed by branched-chain amino acid aminotransferase: Bcat (111596709).
- L-Aspartate => beta-Alanine. L-Aspartate <=> beta-Alanine + CO2 (R00489, EC 4.1.1.11). Catalysed by sulfinoalanine decarboxylase / aspartate 1-decarboxylase: black (111594663), 111605686.
- 3-Aminopropanal => beta-Alanine. 3-Aminopropanal + NAD+ + H2O <=> beta-Alanine + NADH + H+ (R00904, EC 1.2.1.3). Catalysed by aldehyde dehydrogenase (NAD+): 111597763, Aldh (111600362), 111605487.
- CoA + Apo-[acyl-carrier protein] => Acyl-carrier protein + Adenosine 3',5'-bisphosphate. CoA + Apo-[acyl-carrier protein] <=> Adenosine 3',5'-bisphosphate + Acyl-carrier protein (R01625, EC 2.7.8.-). Catalysed by 4'-phosphopantetheinyl transferase: 111605201.
- Pantetheine => Pantetheine 4'-phosphate. ATP + Pantetheine <=> ADP + Pantetheine 4'-phosphate (R02971, EC 2.7.1.33). Catalysed by type II pantothenate kinase: fbl, 111599302.
- N-((R)-Pantothenoyl)-L-cysteine => (R)-4'-Phosphopantothenoyl-L-cysteine. ATP + N-((R)-Pantothenoyl)-L-cysteine <=> ADP + (R)-4'-Phosphopantothenoyl-L-cysteine (R04391, EC 2.7.1.33). Catalysed by type II pantothenate kinase: fbl, 111599302.

## Compounds on the reference map, across all species
CoA; Pyruvate; L-Aspartate; Adenosine 3',5'-bisphosphate; L-Cysteine; beta-Alanine; Uracil; 3-Methyl-2-oxobutanoic acid; L-Valine; Acyl-carrier protein; 5,6-Dihydrouracil; (R)-Pantoate; Spermine; Pantetheine; Pantothenate; Dephospho-CoA; 2-Dehydropantoate; (R)-4-Dehydropantoate; (R)-3,3-Dimethylmalate; Pantetheine 4'-phosphate; 3-Ureidopropionate; D-4'-Phosphopantothenate; Apo-[acyl-carrier protein]; N-((R)-Pantothenoyl)-L-cysteine; (R)-2,3-Dihydroxy-3-methylbutanoate; (R)-4'-Phosphopantothenoyl-L-cysteine; 3-Aminopropanal; Pantothenol; (S)-2-Acetolactate; (R)-4-Phosphopantoate

Name of this pathway: Pantothenate and CoA biosynthesis - Drosophila hydei
KEGG pathway dhe00770
Class: Metabolism > Metabolism of cofactors and vitamins

## Modules complete in this genome
- Pyrimidine degradation, uracil => beta-alanine, thymine => 3-aminoisobutanoate (M00046)
- Coenzyme A biosynthesis, pantothenate => CoA (M00120)

## Related pathways
- Glycolysis / Gluconeogenesis; Pyrimidine metabolism; Alanine, aspartate and glutamate metabolism; Cysteine and methionine metabolism; Arginine and proline metabolism; beta-Alanine metabolism; Propanoate metabolism
